LPS lipid A biosynthesis in [Clostridium] innocuum 2959

Class: Bacterial outer membrane biogenesis. Proteins placed by automatic annotation (unreviewed entries).

Member: UDP-N-acetylglucosamine diphosphorylase (EC 2.7.7.23); glucosamine-1-phosphate N-acetyltransferase (EC 2.3.1.157). Genes: glmU (HMPREF1094_01110, N9VE56)
  N-acetyl-alpha-D-glucosamine 1-phosphate + UTP + H(+) = UDP-N-acetyl-alpha-D-glucosamine + diphosphate [RHEA:13509]
  alpha-D-glucosamine 1-phosphate + acetyl-CoA = N-acetyl-alpha-D-glucosamine 1-phosphate + CoA + H(+) [RHEA:13725]
